Cysteine and methionine metabolism - Cryobacterium arcticum
KEGG pathway cart00270
Organism: Cryobacterium arcticum (Prokaryotes > Bacteria > Actinomycetota > Cryobacterium)
Derived from the reference map by orthology, which does not show that the pathway is active here.
Class: Metabolism > Amino acid metabolism

Cysteine and methionine are sulfur-containing amino acids. Cysteine is synthesized from serine through different pathways in different organism groups. In bacteria and plants, cysteine is converted from serine (via acetylserine) by transfer of hydrogen sulfide. In animals, methionine-derived homocysteine is used as sulfur source and its condensation product with serine (cystathionine) is converted to cysteine. Cysteine is metabolized to pyruvate in multiple routes. Methionine is an essential amino acid, which animals cannot synthesize. In bacteria and plants, methionine is synthesized from aspartate. S-Adenosylmethionine (SAM), synthesized from methionine and ATP, is a methyl group donor in many important transfer reactions including DNA methylation for regulation of gene expression. SAM may also be used to regenerate methionine in the methionine salvage pathway.

Methionine biosynthesis, aspartate => homoserine => methionine (module M00017, complete in this genome)
1) L-Aspartate => 4-Phospho-L-aspartate. ATP + L-Aspartate <=> ADP + 4-Phospho-L-aspartate (R00480, EC 2.7.2.4). Catalysed by aspartate kinase: PA27867_0449.
2) 4-Phospho-L-aspartate => L-Aspartate 4-semialdehyde. L-Aspartate 4-semialdehyde + Orthophosphate + NADP+ <=> 4-Phospho-L-aspartate + NADPH + H+ (R02291, EC 1.2.1.11). Catalysed by aspartate-semialdehyde dehydrogenase: PA27867_0450.
3) L-Aspartate 4-semialdehyde <=> L-Homoserine. L-Homoserine + NAD+ <=> L-Aspartate 4-semialdehyde + NADH + H+ (R01773, EC 1.1.1.3). Catalysed by homoserine dehydrogenase: PA27867_0809. Alternatively: L-Homoserine + NADP+ <=> L-Aspartate 4-semialdehyde + NADPH + H+ (R01775, EC 1.1.1.3). Catalysed by homoserine dehydrogenase: PA27867_0809.
4) L-Homoserine <=> O-Succinyl-L-homoserine. Succinyl-CoA + L-Homoserine <=> CoA + O-Succinyl-L-homoserine (R01777, EC 2.3.1.46). Catalysed by homoserine O-acetyltransferase/O-succinyltransferase: PA27867_0714.
5) O-Succinyl-L-homoserine => L-Cystathionine. O-Succinyl-L-homoserine + L-Cysteine <=> L-Cystathionine + Succinate (R03260, EC 2.5.1.48). Catalysed by cystathionine gamma-synthase: PA27867_0340.
6) From the product of step 3: L-Homoserine => O-Phospho-L-homoserine. ATP + L-Homoserine <=> ADP + O-Phospho-L-homoserine (R01771, EC 2.7.1.39). Catalysed by homoserine kinase: PA27867_0811.
7) O-Phospho-L-homoserine => L-Cystathionine. Reaction R13363. No gene is listed for this step.
8) L-Cystathionine => L-Homocysteine. L-Cystathionine + H2O <=> L-Homocysteine + Ammonia + Pyruvate (R01286, EC 4.4.1.13). Catalysed by cysteine-S-conjugate beta-lyase: PA27867_2209.
9) L-Homocysteine => L-Methionine. 5-Methyltetrahydropteroyltri-L-glutamate + L-Homocysteine <=> Tetrahydropteroyltri-L-glutamate + L-Methionine (R04405, EC 2.1.1.14). Catalysed by 5-methyltetrahydropteroyltriglutamate--homocysteine methyltransferase: PA27867_1157, PA27867_2214.

Cysteine biosynthesis, serine => cysteine (module M00021, complete in this genome)
1) L-Serine <=> O-Acetyl-L-serine. L-Serine + Acetyl-CoA <=> O-Acetyl-L-serine + CoA (R00586, EC 2.3.1.30). Catalysed by serine O-acetyltransferase: PA27867_0817.
2) O-Acetyl-L-serine + Hydrogen sulfide => L-Cysteine. O-Acetyl-L-serine + Hydrogen sulfide <=> L-Cysteine + Acetate (R00897, EC 2.5.1.47). Catalysed by cysteine synthase: PA27867_0818.

Cysteine biosynthesis, methionine => cysteine (module M00609, partly present)
1) L-Methionine => S-Adenosyl-L-methionine. Orthophosphate + Diphosphate + S-Adenosyl-L-methionine <=> ATP + L-Methionine + H2O (R00177, EC 2.5.1.6). Catalysed by S-adenosylmethionine synthetase: PA27867_1842.
2) S-Adenosyl-L-methionine => S-Adenosyl-L-homocysteine. Reaction R10404. No gene is listed for this step.
3) S-Adenosyl-L-homocysteine => S-Ribosyl-L-homocysteine. S-Adenosyl-L-homocysteine + H2O <=> S-Ribosyl-L-homocysteine + Adenine (R00194, EC 3.2.2.9). Catalysed by adenosylhomocysteine nucleosidase: PA27867_0029.
4) S-Ribosyl-L-homocysteine => L-Homocysteine. S-Ribosyl-L-homocysteine <=> (S)-4,5-Dihydroxypentane-2,3-dione + L-Homocysteine (R01291, EC 4.4.1.21). Catalysed by S-ribosylhomocysteine lyase: PA27867_0028.
5) L-Homocysteine => L-Cystathionine. Reaction R10305. No gene is listed for this step.
6) L-Cystathionine <=> L-Cysteine. Reaction R01001. No gene is listed for this step.

Further reactions
5'-Methylthioadenosine => 5-Methylthio-D-ribose. 5'-Methylthioadenosine + H2O <=> Adenine + 5-Methylthio-D-ribose (R01401, EC 3.2.2.9). Catalysed by adenosylhomocysteine nucleosidase: PA27867_0029.
5-Methylthio-D-ribose => S-Methyl-5-thio-D-ribose 1-phosphate. ATP + 5-Methylthio-D-ribose <=> ADP + S-Methyl-5-thio-D-ribose 1-phosphate (R04143, EC 2.7.1.100). Catalysed by 5-methylthioribose kinase: PA27867_3453.
L-Serine + L-Homocysteine => L-Cystathionine. L-Serine + L-Homocysteine <=> L-Cystathionine + H2O (R01290, EC 4.2.1.22). Catalysed by cystathionine beta-synthase: PA27867_0339.
Methanethiol => L-Methionine. O-Acetyl-L-homoserine + Methanethiol <=> L-Methionine + Acetate (R00651, EC 2.5.1.49). Catalysed by O-acetylhomoserine (thiol)-lyase: PA27867_0715, PA27867_2210, PA27867_2404.
L-Homoserine => O-Acetyl-L-homoserine. Acetyl-CoA + L-Homoserine <=> CoA + O-Acetyl-L-homoserine (R01776, EC 2.3.1.31). Catalysed by homoserine O-acetyltransferase/O-succinyltransferase: PA27867_0714.
O-Acetyl-L-homoserine => L-Homocysteine. O-Acetyl-L-homoserine + Hydrogen sulfide <=> L-Homocysteine + Acetate (R01287, EC 2.5.1.49). Catalysed by O-acetylhomoserine (thiol)-lyase: PA27867_0715, PA27867_2210, PA27867_2404.
O-Acetyl-L-homoserine => L-Homocysteine. O-Acetyl-L-homoserine + Thiosulfate + Thioredoxin + H+ <=> L-Homocysteine + Sulfite + Thioredoxin disulfide + Acetate (R02026). Catalysed by cystathionine gamma-synthase: PA27867_0340; O-acetylhomoserine (thiol)-lyase: PA27867_0715, PA27867_2210, PA27867_2404.
O-Acetyl-L-homoserine => L-Cystathionine. O-Acetyl-L-homoserine + L-Cysteine <=> L-Cystathionine + Acetate (R03217, EC 2.5.1.48). Catalysed by cystathionine gamma-synthase: PA27867_0340.
O-Succinyl-L-homoserine => 2-Oxobutanoate. O-Succinyl-L-homoserine + H2O <=> 2-Oxobutanoate + Succinate + Ammonia (R00999, EC 2.5.1.48). Catalysed by cystathionine gamma-synthase: PA27867_0340.
2-Oxobutanoate <=> (S)-2-Aminobutanoate. (S)-2-Aminobutanoate + 2-Oxoglutarate <=> 2-Oxobutanoate + L-Glutamate (R10991, EC 2.6.1.42). Catalysed by branched-chain amino acid aminotransferase: PA27867_2240.
O-Succinyl-L-homoserine => L-Homocysteine. O-Succinyl-L-homoserine + Hydrogen sulfide <=> L-Homocysteine + Succinate (R01288, EC 2.5.1.48). Catalysed by cystathionine gamma-synthase: PA27867_0340.
L-Cysteine <=> Pyruvate. L-Cysteine + H2O <=> Hydrogen sulfide + Pyruvate + Ammonia (R00782, EC 4.4.1.13). Catalysed by cysteine-S-conjugate beta-lyase: PA27867_2209.
3-Sulfino-L-alanine => 3-Sulfinylpyruvate. 3-Sulfino-L-alanine + 2-Oxoglutarate <=> 3-Sulfinylpyruvate + L-Glutamate (R02619, EC 2.6.1.1). Catalysed by aspartate aminotransferase: PA27867_0298.
Mercaptopyruvate => 3-Mercaptolactate. 3-Mercaptolactate + NAD+ <=> Mercaptopyruvate + NADH + H+ (R03104, EC 1.1.1.27). Catalysed by L-lactate dehydrogenase: PA27867_1980.
Mercaptopyruvate => Pyruvate. Mercaptopyruvate + Thioredoxin <=> Hydrogen sulfide + Pyruvate + Thioredoxin disulfide (R03105, EC 2.8.1.2). Catalysed by thiosulfate/3-mercaptopyruvate sulfurtransferase: PA27867_1903, PA27867_2721.
L-Cysteine <=> Mercaptopyruvate. L-Cysteine + 2-Oxoglutarate <=> Mercaptopyruvate + Glutamate (R00896, EC 2.6.1.1). Catalysed by aspartate aminotransferase: PA27867_0298.
L-Cysteate <=> 3-Sulfopyruvate. L-Cysteate + 2-Oxoglutarate <=> 3-Sulfopyruvate + L-Glutamate (R02433, EC 2.6.1.1). Catalysed by aspartate aminotransferase: PA27867_0298.
L-Cystine => Thiocysteine. L-Cystine + H2O <=> Pyruvate + Ammonia + Thiocysteine (R02408, EC 4.4.1.13). Catalysed by cysteine-S-conjugate beta-lyase: PA27867_2209.
L-Serine => Dehydroalanine. L-Serine <=> Dehydroalanine + H2O (R00590, EC 4.3.1.17). Catalysed by L-serine dehydratase: PA27867_2406.
O-Phospho-L-serine <=> 3-Phosphonooxypyruvate. O-Phospho-L-serine + 2-Oxoglutarate <=> 3-Phosphonooxypyruvate + L-Glutamate (R04173, EC 2.6.1.52). Catalysed by phosphoserine aminotransferase: PA27867_2777.
3-Phosphonooxypyruvate <=> 3-Phospho-D-glycerate. 3-Phospho-D-glycerate + NAD+ <=> 3-Phosphonooxypyruvate + NADH + H+ (R01513, EC 1.1.1.95). Catalysed by D-3-phosphoglycerate dehydrogenase / 2-oxoglutarate reductase: PA27867_2243.
O-Phospho-L-serine => L-Cysteine. O-Phospho-L-serine + Hydrogen sulfide <=> L-Cysteine + Orthophosphate (R07274, EC 2.5.1.47). Catalysed by cysteine synthase: PA27867_0818.
1-Aminocyclopropane-1-carboxylate => 2-Oxobutanoate. 1-Aminocyclopropane-1-carboxylate + H2O <=> 2-Oxobutanoate + Ammonia (R00997, EC 3.5.99.7). Catalysed by 1-aminocyclopropane-1-carboxylate deaminase: PA27867_1973.
(2R)-3-Sulfolactate <=> 3-Sulfopyruvate. (2R)-3-Sulfolactate + NAD+ <=> 3-Sulfopyruvate + NADH + H+ (R07136, EC 1.1.1.37). Catalysed by malate dehydrogenase: PA27867_0833.

Compounds on the reference map, across all species
S-Adenosyl-L-methionine; S-Adenosyl-L-homocysteine; Pyruvate; L-Alanine; L-Aspartate; Glutathione; Sulfate; L-Serine; L-Methionine; Sulfite; L-Cysteine; 2-Oxobutanoate; L-Homocysteine; 5'-Methylthioadenosine; 3-Phospho-D-glycerate; L-Homoserine; Hydrogen sulfide; Methanethiol; L-Aspartate 4-semialdehyde; L-Cystine; L-Cysteate; 3-Sulfino-L-alanine; D-Cysteine; Mercaptopyruvate; O-Acetyl-L-serine; O-Phospho-L-serine; O-Acetyl-L-homoserine; O-Phospho-L-homoserine; O-Succinyl-L-homoserine; S-Adenosylmethioninamine; 4-Methylthio-2-oxobutanoic acid; 1-Aminocyclopropane-1-carboxylate; L-Homocystine; Thiocysteine; Dehydroalanine; L-Cystathionine; (S)-2-Aminobutanoate; L-Methionine S-oxide; 4-Phospho-L-aspartate; 5-Methylthio-D-ribose; N-Formylmethionine; 3-Phosphonooxypyruvate; S-Inosyl-L-homocysteine; S-Ribosyl-L-homocysteine; S-Methyl-5-thio-D-ribose 1-phosphate; S-Methyl-5-thio-D-ribulose 1-phosphate; Nicotianamine; Aminoacyl-L-methionine; S-Glutathionyl-L-cysteine; 3-Sulfinylpyruvate; 3-Sulfopyruvate; 3-Mercaptolactate; S-Sulfo-L-cysteine; Ethylene; 3-(Methylthio)propanoate; Sulfur dioxide; 1-Deoxy-D-xylulose 5-phosphate; HSO3-; (S)-3-Sulfolactate; (2R)-3-Sulfolactate; 1,2-Dihydroxy-5-(methylthio)pent-1-en-3-one; 2,3-Diketo-5-methylthiopentyl-1-phosphate; 2-Hydroxy-3-keto-5-methylthiopentenyl-1-phosphate; N-Acyl-L-homoserine lactone; 5'-S-Methyl-5'-thioinosine; gamma-L-Glutamyl-L-2-aminobutyrate; Ophthalmate; S-Methyl-1-thio-D-xylulose 5-phosphate

Modules complete in this genome
Cysteine biosynthesis, serine => cysteine (M00021)
Methionine biosynthesis, aspartate => homoserine => methionine (M00017)

Related pathways
Glycolysis / Gluconeogenesis; Alanine, aspartate and glutamate metabolism; Glycine, serine and threonine metabolism; Valine, leucine and isoleucine biosynthesis; Taurine and hypotaurine metabolism; Glutathione metabolism; Pyruvate metabolism; Propanoate metabolism; Pantothenate and CoA biosynthesis; Terpenoid backbone biosynthesis; Sulfur metabolism
